KDO(2)-lipid A biosynthesis in Paraburkholderia ribeironis

Class: Glycolipid biosynthesis. Proteins placed by automatic annotation (unreviewed entries).

Other members. Genes: acpP (BN2475_770019, A0A1N7SJL5)
